Pathway: Other types of O-glycan biosynthesis - Kwoniella shandongensis
KEGG pathway ksn00514
Organism: Kwoniella shandongensis (Eukaryotes > Fungi > Basidiomycetes > Tremellomycetes)
Projected from a reference pathway through KEGG orthologs, so not all of it need apply to this organism.
Only part of this genome's gene assignments is listed here.
Class: Metabolism > Glycan biosynthesis and metabolism

[Reactions]
- Dolichyl phosphate D-mannose + [Protein]-L-serine <=> Dolichyl phosphate + G13027 (R07620, EC 2.4.1.109). Catalysed by dolichyl-phosphate-mannose-protein mannosyltransferase: CI109_106574 (43588055), CI109_102755 (43590220), CI109_106119 (43591634).
- GDP-D-mannose + G13027 <=> GDP + G10737 (R09300, EC 2.4.1.-). Catalysed by alpha 1,2-mannosyltransferase: CI109_100407 (43587050).
- GDP-D-mannose + G10737 <=> GDP + G10842 (R09301, EC 2.4.1.-). Catalysed by alpha 1,2-mannosyltransferase: CI109_100407.
